# Mismatch repair - Pseudonocardia petroleophila
KEGG pathway ppel03430
Organism: Pseudonocardia petroleophila (Prokaryotes > Bacteria > Actinomycetota > Pseudonocardia)
Genes are placed on KEGG's reference pathway by orthology. The organism may not use every step.
Class: Genetic Information Processing > Replication and repair

[Genes]
H6H00_03105: ATP-dependent DNA helicase UvrD2 [K03657; EC 5.6.2.4]
H6H00_03195: ATP-dependent helicase [K03657; EC 5.6.2.4]
pcrA (H6H00_12585): DNA helicase PcrA [K03657; EC 5.6.2.4]
H6H00_03880: exodeoxyribonuclease VII large subunit [K03601; EC 3.1.11.6]
H6H00_03885: exodeoxyribonuclease VII small subunit [K03602; EC 3.1.11.6]
H6H00_09900: single-stranded DNA-binding protein [K03111]
ssb (H6H00_19460): single-stranded DNA-binding protein [K03111]
dnaE (H6H00_27355): DNA polymerase III subunit alpha [K02337; EC 2.7.7.7]
dnaN (H6H00_08655): DNA polymerase III subunit beta [K02338; EC 2.7.7.7]
H6H00_06740: DNA polymerase III subunit gamma and tau [K02343; EC 2.7.7.7]
holA (H6H00_16030): DNA polymerase III subunit delta [K02340; EC 2.7.7.7]
H6H00_09075: DNA polymerase III subunit delta' [K02341; EC 2.7.7.7]
H6H00_27700: DEDD exonuclease domain-containing protein [K02342; EC 2.7.7.7]
ligA (H6H00_14385): NAD-dependent DNA ligase LigA [K01972; EC 6.5.1.2]
